A KEGG organism pathway
Organism: Pleomorphomonas sp. SM30 (Prokaryotes > Bacteria > Alphaproteobacteria > Pleomorphomonas)
The steps and any description are KEGG's general ones. This genome's genes are matched to them by orthology.

Reaction sequence 1
Step 1: L-Serine <=> O-Acetyl-L-serine. L-Serine + Acetyl-CoA <=> O-Acetyl-L-serine + CoA (R00586, EC 2.3.1.30). Catalysed by serine O-acetyltransferase: cysE_2 (OHA_1_01554), cysE_1 (OHA_1_00075).
Step 2: O-Acetyl-L-serine + Hydrogen sulfide => L-Cysteine. O-Acetyl-L-serine + Hydrogen sulfide <=> L-Cysteine + Acetate (R00897, EC 2.5.1.47). Catalysed by cysteine synthase: cysK (OHA_1_00530), cysK1 (OHA_1_02992).

Reaction sequence 2 (genes listed for only part of it)
Step 1: L-Aspartate => 4-Phospho-L-aspartate. ATP + L-Aspartate <=> ADP + 4-Phospho-L-aspartate (R00480, EC 2.7.2.4). Catalysed by aspartate kinase: lysC (OHA_1_03457).
Step 2: 4-Phospho-L-aspartate => L-Aspartate 4-semialdehyde. L-Aspartate 4-semialdehyde + Orthophosphate + NADP+ <=> 4-Phospho-L-aspartate + NADPH + H+ (R02291, EC 1.2.1.11). Catalysed by aspartate-semialdehyde dehydrogenase: asd2 (OHA_1_03807).
Step 3: L-Aspartate 4-semialdehyde <=> L-Homoserine. L-Homoserine + NAD+ <=> L-Aspartate 4-semialdehyde + NADH + H+ (R01773, EC 1.1.1.3). Catalysed by homoserine dehydrogenase: hom (OHA_1_00832). Alternatively: L-Homoserine + NADP+ <=> L-Aspartate 4-semialdehyde + NADPH + H+ (R01775, EC 1.1.1.3). Catalysed by homoserine dehydrogenase: hom.
Step 4: L-Homoserine <=> O-Succinyl-L-homoserine. Succinyl-CoA + L-Homoserine <=> CoA + O-Succinyl-L-homoserine (R01777, EC 2.3.1.46). Catalysed by homoserine O-acetyltransferase/O-succinyltransferase: metX (OHA_1_02759).
Step 5: O-Succinyl-L-homoserine => L-Cystathionine. Reaction R03260. No gene is listed for this step.
Step 6: From the product of step 3: L-Homoserine => O-Phospho-L-homoserine. Reaction R01771. No gene is listed for this step.
Step 7: O-Phospho-L-homoserine => L-Cystathionine. Reaction R13363. No gene is listed for this step.
Step 8: L-Cystathionine => L-Homocysteine. L-Cystathionine + H2O <=> L-Homocysteine + Ammonia + Pyruvate (R01286, EC 4.4.1.13). Catalysed by cysteine-S-conjugate beta-lyase: metC (OHA_1_00569).
Step 9: L-Homocysteine => L-Methionine. 5-Methyltetrahydrofolate + L-Homocysteine <=> Tetrahydrofolate + L-Methionine (R00946, EC 2.1.1.13). Catalysed by 5-methyltetrahydrofolate--homocysteine methyltransferase: metH_1 (OHA_1_02122), metH_2 (OHA_1_02125).

Reaction sequence 3 (genes listed for only part of it)
Step 1: L-Methionine => S-Adenosyl-L-methionine. Orthophosphate + Diphosphate + S-Adenosyl-L-methionine <=> ATP + L-Methionine + H2O (R00177, EC 2.5.1.6). Catalysed by S-adenosylmethionine synthetase: metK (OHA_1_03360).
Step 2: S-Adenosyl-L-methionine => S-Adenosyl-L-homocysteine. S-Adenosyl-L-methionine + DNA cytosine <=> S-Adenosyl-L-homocysteine + 5-Methylcytosine in DNA (R04858, EC 2.1.1.37). Catalysed by DNA (cytosine-5)-methyltransferase 1: aplIM (OHA_1_03978), ydiP (OHA_1_00002).
Step 3: S-Adenosyl-L-homocysteine => L-Homocysteine. S-Adenosyl-L-homocysteine + H2O <=> Adenosine + L-Homocysteine (R00192, EC 3.13.2.1). Catalysed by adenosylhomocysteinase: ahcY (OHA_1_02961).
Step 4: L-Serine + L-Homocysteine => L-Cystathionine. Reaction R01290. No gene is listed for this step.

Further reactions
* 5'-Methylthioadenosine => S-Methyl-5-thio-D-ribose 1-phosphate. 5'-Methylthioadenosine + Orthophosphate <=> Adenine + S-Methyl-5-thio-D-ribose 1-phosphate (R01402, EC 2.4.2.28). Catalysed by purine-nucleoside/S-methyl-5'-thioadenosine phosphorylase / adenosine deaminase: yfiH (OHA_1_02217).
* S-Methyl-5-thio-D-ribose 1-phosphate <=> S-Methyl-5-thio-D-ribulose 1-phosphate (R04420, EC 5.3.1.23). Catalysed by methylthioribose-1-phosphate isomerase: mtnA (OHA_1_03121).
* L-Methionine => Methanethiol. L-Methionine + H2O <=> Methanethiol + Ammonia + 2-Oxobutanoate (R00654, EC 4.4.1.11). Catalysed by methionine-gamma-lyase: mdeA_1 (OHA_1_00549).
* Methanethiol => L-Methionine. O-Acetyl-L-homoserine + Methanethiol <=> L-Methionine + Acetate (R00651, EC 2.5.1.49). Catalysed by O-acetylhomoserine (thiol)-lyase: mdeA_2 (OHA_1_01072).
* 5'-Methylthioadenosine => 5'-S-Methyl-5'-thioinosine. 5'-Methylthioadenosine + H2O <=> 5'-S-Methyl-5'-thioinosine + Ammonia (R09660, EC 3.5.4.31). Catalysed by 5-methylthioadenosine/S-adenosylhomocysteine deaminase: OHA_1_01084, atzA_1 (OHA_1_02871), OHA_1_02872, OHA_2_00016, atzA_2 (OHA_1_03772).
* S-Inosyl-L-homocysteine => S-Adenosyl-L-homocysteine. S-Adenosyl-L-homocysteine + H2O <=> S-Inosyl-L-homocysteine + Ammonia (R00193, EC 3.5.4.28). Catalysed by 5-methylthioadenosine/S-adenosylhomocysteine deaminase: OHA_1_01084, atzA_1, OHA_1_02872, OHA_2_00016, atzA_2.
* L-Homoserine => O-Acetyl-L-homoserine. Acetyl-CoA + L-Homoserine <=> CoA + O-Acetyl-L-homoserine (R01776, EC 2.3.1.31). Catalysed by homoserine O-acetyltransferase/O-succinyltransferase: metX.
* O-Acetyl-L-homoserine => L-Homocysteine. O-Acetyl-L-homoserine + Hydrogen sulfide <=> L-Homocysteine + Acetate (R01287, EC 2.5.1.49). Catalysed by O-acetylhomoserine (thiol)-lyase: mdeA_2.
* O-Acetyl-L-homoserine => L-Homocysteine. O-Acetyl-L-homoserine + Thiosulfate + Thioredoxin + H+ <=> L-Homocysteine + Sulfite + Thioredoxin disulfide + Acetate (R02026). Catalysed by O-acetylhomoserine (thiol)-lyase: mdeA_2.
* 2-Oxobutanoate <=> (S)-2-Aminobutanoate. (S)-2-Aminobutanoate + 2-Oxoglutarate <=> 2-Oxobutanoate + L-Glutamate (R10991, EC 2.6.1.42). Catalysed by branched-chain amino acid aminotransferase: ilvE_2 (OHA_1_02202), ilvE_3 (OHA_1_03913), dat_2 (OHA_1_00946), ilvE_1 (OHA_1_01685).
* (S)-2-Aminobutanoate => gamma-L-Glutamyl-L-2-aminobutyrate. ATP + L-Glutamate + (S)-2-Aminobutanoate <=> ADP + Orthophosphate + gamma-L-Glutamyl-L-2-aminobutyrate (R10993, EC 6.3.2.2). Catalysed by glutamate---cysteine ligase: gshA (OHA_1_01916).
* gamma-L-Glutamyl-L-2-aminobutyrate => Ophthalmate. ATP + gamma-L-Glutamyl-L-2-aminobutyrate + Glycine <=> ADP + Orthophosphate + Ophthalmate (R10994, EC 6.3.2.3). Catalysed by glutathione synthase: gshB (OHA_1_03570).
* O-Succinyl-L-homoserine => L-Homocysteine. O-Succinyl-L-homoserine + Hydrogen sulfide <=> L-Homocysteine + Succinate (R01288, EC 2.5.1.-). Catalysed by O-succinylhomoserine sulfhydrylase: metZ (OHA_1_02366).
* L-Cysteine <=> Pyruvate. L-Cysteine + H2O <=> Hydrogen sulfide + Pyruvate + Ammonia (R00782, EC 4.4.1.13). Catalysed by cysteine-S-conjugate beta-lyase: metC.
* 3-Sulfino-L-alanine => 3-Sulfinylpyruvate. 3-Sulfino-L-alanine + 2-Oxoglutarate <=> 3-Sulfinylpyruvate + L-Glutamate (R02619, EC 2.6.1.1). Catalysed by aspartate aminotransferase: aspC_2 (OHA_1_02621), aspC_4 (OHA_1_03756).
* Mercaptopyruvate => Pyruvate. Mercaptopyruvate + Thioredoxin <=> Hydrogen sulfide + Pyruvate + Thioredoxin disulfide (R03105, EC 2.8.1.2). Catalysed by thiosulfate/3-mercaptopyruvate sulfurtransferase: sseA (OHA_1_00528).
* L-Cysteine <=> Mercaptopyruvate. L-Cysteine + 2-Oxoglutarate <=> Mercaptopyruvate + Glutamate (R00896, EC 2.6.1.1). Catalysed by aspartate aminotransferase: aspC_2, aspC_4.
* L-Cysteate <=> 3-Sulfopyruvate. L-Cysteate + 2-Oxoglutarate <=> 3-Sulfopyruvate + L-Glutamate (R02433, EC 2.6.1.1). Catalysed by aspartate aminotransferase: aspC_2, aspC_4.
* L-Cystine => Thiocysteine. L-Cystine + H2O <=> Pyruvate + Ammonia + Thiocysteine (R02408, EC 4.4.1.13). Catalysed by cysteine-S-conjugate beta-lyase: metC.
* L-Serine => Dehydroalanine. L-Serine <=> Dehydroalanine + H2O (R00590, EC 4.3.1.17). Catalysed by L-serine dehydratase: sdaA (OHA_1_00815).
* O-Phospho-L-serine <=> 3-Phosphonooxypyruvate. O-Phospho-L-serine + 2-Oxoglutarate <=> 3-Phosphonooxypyruvate + L-Glutamate (R04173, EC 2.6.1.52). Catalysed by phosphoserine aminotransferase: serC (OHA_1_03720).
* 3-Phosphonooxypyruvate <=> 3-Phospho-D-glycerate. 3-Phospho-D-glycerate + NAD+ <=> 3-Phosphonooxypyruvate + NADH + H+ (R01513, EC 1.1.1.95). Catalysed by D-3-phosphoglycerate dehydrogenase / 2-oxoglutarate reductase: hprA (OHA_1_03722).
* O-Phospho-L-serine => L-Cysteine. O-Phospho-L-serine + Hydrogen sulfide <=> L-Cysteine + Orthophosphate (R07274, EC 2.5.1.47). Catalysed by cysteine synthase: cysK, cysK1.
* (2R)-3-Sulfolactate <=> 3-Sulfopyruvate. (2R)-3-Sulfolactate + NAD+ <=> 3-Sulfopyruvate + NADH + H+ (R07136, EC 1.1.1.37). Catalysed by malate dehydrogenase: mdh (OHA_1_03226).

The pathway described above: Cysteine and methionine metabolism - Pleomorphomonas sp. SM30
KEGG pathway pleo00270
Class: Metabolism > Amino acid metabolism

Modules complete in this genome
* Cysteine biosynthesis, serine => cysteine (M00021)
